Valine, leucine and isoleucine degradation in Metallosphaera sedula DSM 5348
Subsystem of KBase model GCF_000016605.1, a genome-scale metabolic model of Metallosphaera sedula DSM 5348. It holds 11 reactions and 9 genes.
The model file names no subsystems; reactions are grouped by the subsystem or pathway that their identifiers have in BiGG, VMH, KEGG or MetaCyc, so a group may be only a fragment of its pathway.

1. (2S,3S)-3-hydroxy-2-methylbutanoyl-CoA:NAD+ oxidoreductase (rxn02933_c0), EC 1.1.1.178, 1.1.1.35
   NAD + 2-methyl-3-hydroxy-butyryl-CoA <-> NADH + H+ + 2-Methylacetoacetyl-CoA  (cytosol)
   Genes: MSED_RS02055 and MSED_RS01740 and MSED_RS07210

2. acetyl-CoA:propanoyl-CoA 2-C-acetyltransferase (rxn00676_c0), EC 2.3.1.16, 2.3.1.9
   Acetyl-CoA + Propionyl-CoA <-> CoA + 2-Methylacetoacetyl-CoA  (cytosol)
   Genes: MSED_RS03340

3. (S)-3-Hydroxy-3-methylglutaryl-CoA hydro-lyase (trans-3-methylglutaconyl-CoA-forming) (rxn01504_c0), EC 4.2.1.18
   HMG-CoA <-> H2O + 3-Methylglutaconyl-CoA  (cytosol)
   Genes: MSED_RS02885

4. 3-Methylcrotonoyl-CoA:carbon-dioxide ligase (ADP-forming) (rxn02889_c0), EC 6.4.1.4
   ADP + Phosphate + H+ + 3-Methylglutaconyl-CoA -> ATP + H2CO3 + Dimethylacryloyl-CoA  (cytosol)

5. (S)-3-Hydroxyisobutyryl-CoA hydro-lyase (rxn02949_c0), EC 4.2.1.17
   H2O + Methacrylyl-CoA <-> (S)-3-Hydroxyisobutyryl-CoA  (cytosol)
   Genes: MSED_RS01980 or MSED_RS01985

6. (2S,3S)-3-Hydroxy-2-methylbutanoyl-CoA hydro-liase (rxn02934_c0), EC 4.2.1.17
   2-methyl-3-hydroxy-butyryl-CoA <-> H2O + Tiglyl-CoA  (cytosol)
   Genes: MSED_RS01985

7. Methylmalonyl-CoA epimerase (rxn01996_c0), EC 5.1.99.1
   L-methylmalonyl-CoA <-> D-methylmalonyl-CoA  (cytosol)
   Genes: mce

8. (R)-Methylmalonyl-CoA CoA-carbonylmutase (rxn00602_c0), EC 5.4.99.2
   L-methylmalonyl-CoA <-> Succinyl-CoA  (cytosol)
   Genes: MSED_RS03250

9. L-Isoleucine:2-oxoglutarate aminotransferase (rxn01575_c0), EC 2.6.1.42
   L-Glutamate + 3MOP -> 2-Oxoglutarate + L-Isoleucine  (cytosol)

10. L-leucine:NAD+ oxidoreductase(deaminating) (rxn00804_c0), EC 1.4.1.9
   NADH + NH3 + H+ + 4MOP -> H2O + NAD + L-Leucine  (cytosol)

11. L-Valine:NAD+ oxidoreductase(deaminating) (rxn01045_c0), EC 1.4.1.-, 1.4.1.23, 1.4.1.9
   NADH + NH3 + H+ + 3-Methyl-2-oxobutanoate -> H2O + NAD + L-Valine  (cytosol)

Genes: MSED_RS02055, MSED_RS01740, MSED_RS07210, MSED_RS02885, MSED_RS01980, MSED_RS01985, mce, MSED_RS03250, MSED_RS03340